Organism: Leifsonia tongyongensis. Proteins placed by automatic annotation (unreviewed entries).

Sub-pathway: UDP-alpha-D-glucuronate from UDP-alpha-D-glucose
Step 1 of 1: UDP-glucose 6-dehydrogenase (EC 1.1.1.22). Genes: G3T36_13585 (A0A6L9XZQ4)
  UDP-alpha-D-glucose + 2 NAD(+) + H2O = UDP-alpha-D-glucuronate + 2 NADH + 3 H(+) [RHEA:23596]

Pathway: UDP-alpha-D-glucuronate biosynthesis (nucleotide-sugar biosynthesis) in Leifsonia tongyongensis.
